A KEGG organism pathway
Organism: Streptomyces broussonetiae (Prokaryotes > Bacteria > Actinomycetota > Streptomyces)
Derived from the reference map by orthology, which does not show that the pathway is active here.
Only part of this genome's gene assignments is listed here.

Reactions
  1-Pyrroline-4-hydroxy-2-carboxylate => 2,5-Dioxopentanoate. 1-Pyrroline-4-hydroxy-2-carboxylate + H2O <=> 2,5-Dioxopentanoate + Ammonia (R02280, EC 3.5.4.22). Catalysed by 1-pyrroline-4-hydroxy-2-carboxylate deaminase: GQF42_38155.
  cis-4-Hydroxy-D-proline => 1-Pyrroline-4-hydroxy-2-carboxylate. cis-4-Hydroxy-D-proline + Oxygen <=> 1-Pyrroline-4-hydroxy-2-carboxylate + Hydrogen peroxide (R04221, EC 1.4.3.3). Catalysed by D-amino-acid oxidase: GQF42_37510.
  D-Arginine => D-Ornithine. D-Arginine + H2O <=> D-Ornithine + Urea (R02458, EC 3.5.3.10). Catalysed by guanidinobutyrase / D-arginase: speB (GQF42_17525).
  D-Ornithine => 5-Amino-2-oxopentanoic acid. D-Ornithine + H2O + Oxygen <=> 5-Amino-2-oxopentanoic acid + Ammonia + Hydrogen peroxide (R02457, EC 1.4.3.3). Catalysed by D-amino-acid oxidase: GQF42_37510.
  D-Arginine => 5-Guanidino-2-oxopentanoate. D-Arginine + H2O + Oxygen <=> 5-Guanidino-2-oxopentanoate + Ammonia + Hydrogen peroxide (R02923, EC 1.4.3.3). Catalysed by D-amino-acid oxidase: GQF42_37510.
  L-Alanine <=> D-Alanine (R00401, EC 5.1.1.1). Catalysed by alanine racemase: alr (GQF42_26285).
  D-Alanine => D-Alanyl-D-alanine. ATP + 2 D-Alanine <=> ADP + Orthophosphate + D-Alanyl-D-alanine (R01150, EC 6.3.2.4). Catalysed by D-alanine-D-alanine ligase: GQF42_30575.
  D-Glutamine => D-Glutamate. D-Glutamine + H2O <=> D-Glutamate + Ammonia (R01579, EC 3.5.1.2). Catalysed by glutaminase: GQF42_06575; phosphoribosylformylglycinamidine synthase subunit PurQ / glutaminase: purQ (GQF42_22035).
  D-Glutamate => UDP-N-acetylmuramoyl-L-alanyl-D-glutamate. ATP + UDP-N-acetylmuramoyl-L-alanine + D-Glutamate <=> ADP + Orthophosphate + UDP-N-acetylmuramoyl-L-alanyl-D-glutamate (R02783, EC 6.3.2.9). Catalysed by UDP-N-acetylmuramoylalanine--D-glutamate ligase: GQF42_13405.
  D-Proline => 1-Pyrroline-2-carboxylate. D-Proline + Oxygen <=> 1-Pyrroline-2-carboxylate + Hydrogen peroxide (R02894, EC 1.4.3.3). Catalysed by D-amino-acid oxidase: GQF42_37510.
  meso-2,6-Diaminoheptanedioate => L-Lysine. meso-2,6-Diaminoheptanedioate <=> L-Lysine + CO2 (R00451, EC 4.1.1.20). Catalysed by diaminopimelate decarboxylase: lysA (GQF42_29280).

The pathway described above: D-Amino acid metabolism - Streptomyces broussonetiae
KEGG pathway sbro00470
Class: Metabolism > Metabolism of other amino acids
